Organism: Mus musculus (translated from human by orthology)
Modification: phosphorylation

Substrates and sites (the sources may list a subunit or partner of the modifying enzyme):
1. Btk: Tyr223 [SIGNOR; PMID 12573241]; Tyr223 [HPRD, KEA, PhosphoSite, SIGNOR, phosphoELM; PMID 11598012, 12445832, 12573241, 16497976, 8629002, 8630736]
2. Fgf2: Tyr81 [PhosphoSite]; Tyr81 [PhosphoSite]; Tyr111 [PhosphoSite]; Tyr123 [PhosphoSite]
3. Itk: Tyr186 [HPRD, KEA, PhosphoSite, phosphoELM; PMID 12573241]
4. Maf: Tyr21 [RLIMS-P, SIGNOR; PMID 25993510]; Tyr21 [PhosphoSite]; Tyr92 [PhosphoSite]; Tyr131 [PhosphoSite]
5. Ptpn18: Tyr281 [HPRD, KEA, PhosphoSite; PMID 14679216]; Tyr303 [HPRD, KEA, PhosphoSite; PMID 14679216]; Tyr354 [HPRD, KEA, PhosphoSite; PMID 14679216]; Tyr381 [PhosphoSite]
6. [this protein]: Tyr205 [SIGNOR; PMID 12573241]
7. Tek: Tyr1100 [KEA; PMID 10521483, 12082108, 9632797]

Enzyme: Tec
Protein name: Tyrosine-protein kinase Tec